Organism: Homo sapiens

Components:
- GRXCR1 (Glutaredoxin domain-containing cysteine-rich protein 1, UniProt A8MXD5)
- FBXO25 (F-box only protein 25, UniProt Q8TCJ0)

hu.MAP: huMAP3_08590.1
Evidence: machine learning method evidence used in automatic assertion (ECO:0008004)

Complex: Predicted complex FBXO25-GRXCR1
Complex Portal accession: CPX-21213